Fatty acids biosynthesis in Vibrio anguillarum M3

Genome GCF_000462975.1 (Gammaproteobacteria); 14 of 15 orthologous groups present.

- AccA, Acetyl-CoA carboxylase alpha subunit (COG0825; EC 6.4.1.2): N175_RS04605 (WP_013856219.1, 319 aa)
- AccB, Biotin carboxyl carrier protein (COG0511): N175_RS02320 (WP_013855810.1, 151 aa), N175_RS08695 (WP_013856986.1, 598 aa), N175_RS12450 (WP_013857701.1, 594 aa)
- AccC, Biotin carboxylase (COG0439; EC 6.3.4.14): N175_RS02315 (WP_013855809.1, 448 aa)
- AccD, Acetyl-CoA carboxylase beta subunit (COG0777; EC 6.4.1.2): N175_RS10290 (WP_013857293.1, 308 aa)
- FabD, Malonyl CoA-acyl carrier protein transacylase (COG0331; EC 2.3.1.39): N175_RS05680 (WP_013856404.1, 307 aa)
- FabH, 3-oxoacyl-[acyl-carrier-protein] synthase III (COG0332; EC 2.3.1.41;EC 2.3.1.180): N175_RS05675 (WP_020977732.1, 316 aa), N175_RS14840 (WP_026027878.1, 363 aa)
- FabG, 3-oxoacyl-[acyl-carrier-protein] reductase (COG1028; EC 1.1.1.100): N175_RS05550 (WP_026028270.1, 223 aa), N175_RS05685 (WP_041769216.1, 244 aa), N175_RS05765 (WP_013856422.1, 247 aa), N175_RS05830 (WP_019280912.1, 236 aa), N175_RS06025 (WP_013856474.1, 241 aa), N175_RS10155 (WP_013857267.1, 258 aa), N175_RS15890 (WP_013868131.1, 252 aa), N175_RS17790 (WP_013868508.1, 259 aa)
- FabA, 3-hydroxymyristoyl/3-hydroxydecanoyl-[acyl carrier protein] dehydratase (COG0764; EC 4.2.1.59): N175_RS04580 (WP_026027636.1, 143 aa), N175_RS06070 (WP_013856483.1, 122 aa), N175_RS08275 (WP_013856904.1, 172 aa)
- FabB, 3-oxoacyl-[acyl-carrier-protein] synthase (COG0304; EC 2.3.1.41): N175_RS05260 (WP_013856332.1, 403 aa), N175_RS05695 (WP_026028275.1, 414 aa), N175_RS06020 (WP_013856473.1, 409 aa), N175_RS06035 (WP_019280915.1, 411 aa)
- PaaJ, Acetyl-CoA acetyltransferase (COG0183; EC 2.3.1.9): N175_RS01150 (WP_013855601.1, 391 aa), N175_RS10020 (WP_013857245.1, 435 aa)
- FadB, 3-hydroxyacyl-CoA dehydrogenase (COG1250; EC 1.1.1.35): N175_RS01155 (WP_013855602.1, 723 aa), N175_RS10015 (WP_019280835.1, 707 aa)
- CaiD, Enoyl-CoA hydratase/carnithine racemase (COG1024; EC 4.2.1.17;EC 4.2.1.149): N175_RS01155 (WP_013855602.1, 723 aa), N175_RS10015 (WP_019280835.1, 707 aa)
- CaiA, Acyl-CoA dehydrogenase (COG1960; EC 1.3.99.-): N175_RS04665 (WP_013856231.1, 814 aa), N175_RS06665 (WP_026028135.1, 760 aa)
- AcpP, Acyl carrier protein (COG0236): N175_RS05690 (WP_014204679.1, 77 aa), N175_RS06085 (WP_013856486.1, 85 aa), N175_RS06090 (WP_013856487.1, 86 aa)
Not found in this genome: FabI (COG0623)
